Biotin biosynthesis in Pseudomonas xionganensis

Class: Cofactor biosynthesis. Proteins placed by automatic annotation (unreviewed entries).

Sub-pathway: 7,8-diaminononanoate from 8-amino-7-oxononanoate (SAM route)
Step 1 of 1: adenosylmethionine--8-amino-7-oxononanoate transaminase (EC 2.6.1.62). Genes: bioA (GJV18_03795, A0A6I4KXE5)
  (8S)-8-amino-7-oxononanoate + S-adenosyl-L-methionine = S-adenosyl-4-methylsulfanyl-2-oxobutanoate + (7R,8S)-7,8-diammoniononanoate [RHEA:16861]

Sub-pathway: biotin from 7,8-diaminononanoate
Step 1 of 2: dethiobiotin synthase (EC 6.3.3.3). Genes: bioD (GJV18_03585, A0A6I4KUL2)
  (7R,8S)-7,8-diammoniononanoate + CO2 + ATP = (4R,5S)-dethiobiotin + ADP + phosphate + 3 H(+) [RHEA:15805]
Step 2 of 2: biotin synthase (EC 2.8.1.6). Genes: bioB (GJV18_03565, A0A6I4KRP8)
  (4R,5S)-dethiobiotin + (sulfur carrier)-SH + 2 reduced [2Fe-2S]-[ferredoxin] + 2 S-adenosyl-L-methionine = (sulfur carrier)-H + biotin + 2 5'-deoxyadenosine + 2 L-methionine + 2 oxidized [2Fe-2S]-[ferredoxin] [RHEA:22060]

Not placed at a step:
Member: malonyl-[acyl-carrier protein] O-methyltransferase (EC 2.1.1.197). Genes: bioC (GJV18_03580, A0A6I4KRV6)
  malonyl-[ACP] + S-adenosyl-L-methionine = malonyl-[ACP] methyl ester + S-adenosyl-L-homocysteine [RHEA:17105]
Member: 8-amino-7-oxononanoate synthase (EC 2.3.1.47). Genes: bioF (GJV18_03570, A0A6I4KP14)
  6-carboxyhexanoyl-[ACP] + L-alanine + H(+) = (8S)-8-amino-7-oxononanoate + holo-[ACP] + CO2 [RHEA:42288]
